Organism: Drosophila melanogaster

Receptors in cell-cell communication lists:
- Tl (Protein toll): listed by FlyPhoneDB2; other; moderate rank; prediction
- Tollo (Toll-like receptor Tollo): listed by FlyPhoneDB2; other; moderate rank; prediction

Ligand: CG31832